Organism: Hydrogenovibrio thermophilus. Proteins placed by automatic annotation (unreviewed entries).

Sub-pathway: L-glutamate 5-semialdehyde from L-glutamate
Step 1 of 2: glutamate 5-kinase (EC 2.7.2.11). Genes: proB (EPV75_02215, A0A451G4Z7)
  L-glutamate + ATP = L-glutamyl 5-phosphate + ADP [RHEA:14877]
Step 2 of 2: glutamate-5-semialdehyde dehydrogenase (EC 1.2.1.41). Genes: proA (EPV75_03015, A0A410H1D3)
  L-glutamate 5-semialdehyde + phosphate + NADP(+) = L-glutamyl 5-phosphate + NADPH + H(+) [RHEA:19541]

Sub-pathway: L-proline from L-glutamate 5-semialdehyde
Step 1 of 1: pyrroline-5-carboxylate reductase (EC 1.5.1.2). Genes: proC (EPV75_10130, A0A410H4Y4)
  L-proline + NAD(+) = (S)-1-pyrroline-5-carboxylate + NADH + 2 H(+) [RHEA:14105]
  L-proline + NADP(+) = (S)-1-pyrroline-5-carboxylate + NADPH + 2 H(+) [RHEA:14109]

Pathway: L-proline biosynthesis (amino-acid biosynthesis) in Hydrogenovibrio thermophilus.
